Organism: Methanothermococcus okinawensis IH1. Proteins placed by automatic annotation (unreviewed entries).

Sub-pathway: L-ornithine and N-acetyl-L-glutamate from L-glutamate and N(2)-acetyl-L-ornithine (cyclic)
Step 1 of 1: glutamate N-acetyltransferase (EC 2.3.1.35). Genes: argJ (Metok_0513, F8AL52)
  N(2)-acetyl-L-ornithine + L-glutamate = N-acetyl-L-glutamate + L-ornithine [RHEA:15349]

Sub-pathway: N(2)-acetyl-L-ornithine from L-glutamate
Step 2 of 4: acetylglutamate kinase (EC 2.7.2.8). Genes: argB (Metok_0084, F8AMV9)
  N-acetyl-L-glutamate + ATP = N-acetyl-L-glutamyl 5-phosphate + ADP [RHEA:14629]
Step 3 of 4: N-acetyl-gamma-glutamyl-phosphate reductase (EC 1.2.1.38). Genes: argC (Metok_0581, F8ALG7)
  N-acetyl-L-glutamate 5-semialdehyde + phosphate + NADP(+) = N-acetyl-L-glutamyl 5-phosphate + NADPH + H(+) [RHEA:21588]
Step 4 of 4: acetylornithine transaminase (EC 2.6.1.11). Genes: argD (Metok_0857, F8AMD8)
  N(2)-acetyl-L-ornithine + 2-oxoglutarate = N-acetyl-L-glutamate 5-semialdehyde + L-glutamate [RHEA:18049]

Sub-pathway: carbamoyl phosphate from bicarbonate
Step 1 of 1: carbamoyl-phosphate synthase (ammonia) (EC 6.3.4.16). Genes: Metok_0127 (F8AKW4), Metok_0128 (F8AN00)
  hydrogencarbonate + NH4(+) + 2 ATP = carbamoyl phosphate + 2 ADP + phosphate + 2 H(+) [RHEA:18029]
Step 1 of 1: carbamoyl-phosphate synthase (glutamine-hydrolyzing) (EC 6.3.5.5). Genes: carA (Metok_1567, F8AKJ7)
  hydrogencarbonate + L-glutamine + 2 ATP + H2O = carbamoyl phosphate + L-glutamate + 2 ADP + phosphate + 2 H(+) [RHEA:18633]
  L-glutamine + H2O = L-glutamate + NH4(+) [RHEA:15889]

Sub-pathway: L-arginine from L-ornithine and carbamoyl phosphate
Step 2 of 3: argininosuccinate synthase (EC 6.3.4.5). Genes: argG (Metok_0885, F8AMF7)
  L-citrulline + L-aspartate + ATP = 2-(N(omega)-L-arginino)succinate + AMP + diphosphate + H(+) [RHEA:10932]
Step 3 of 3: argininosuccinate lyase (EC 4.3.2.1). Genes: argH (Metok_0739, F8AM31)
  2-(N(omega)-L-arginino)succinate = fumarate + L-arginine [RHEA:24020]

Pathway: L-arginine biosynthesis (amino-acid biosynthesis) in Methanothermococcus okinawensis IH1.
